EMBL GEMs Thermobifida cellulosilytica TB100: Oxidative Phosphorylation
Organism: Thermobifida cellulosilytica TB100
15 reactions and 20 genes.
The model file names no subsystems; reactions are grouped by the subsystem or pathway that their identifiers have in BiGG, VMH, KEGG or MetaCyc, so a group may be only a fragment of its pathway.

- ATP [cytosol] + H2O [cytosol] + Calcium [extracellular space] -> ADP [cytosol] + Calcium [cytosol] + H+ [cytosol] + Phosphate [cytosol]. Calcium transport via ABC system (EC 3.6.3.8), encoded by WP_068758615.1.
- Ubiquinone-8 [cytosol] + D-Glucose [periplasm] + H2O [periplasm] -> Ubiquinol-8 [cytosol] + D-Gluconate [periplasm] + H+ [periplasm]. Glucose dehydrogenase (ubiquinone-8 as acceptor) (periplasm), encoded by WP_068753214.1.
- L-Lactate + Ubiquinone-8 -> Pyruvate + Ubiquinol-8 in the cytosol. L-Lactate dehydrogenase (ubiquinone) (EC 1.1.2.3), encoded by WP_068756385.1 and WP_068756386.1 and WP_068756388.1.
- L-Lactate + Menaquinone 8 -> Menaquinol 8 + Pyruvate in the cytosol. L-Lactate dehydrogenase (menaquinone) (EC 1.1.2.3), encoded by WP_068756385.1 and WP_068756386.1 and WP_068756388.1.
- H+ + Menaquinone 8 + NADH -> Menaquinol 8 + NAD+ in the cytosol. NADH dehydrogenase (menaquinone-8 & 0 protons), encoded by WP_068753424.1.
- H+ + NADH + Ubiquinone-8 -> NAD+ + Ubiquinol-8 in the cytosol. NADH dehydrogenase (ubiquinone-8 ), encoded by WP_068753424.1.
- H+ + NADPH + Ubiquinone-8 -> NADP+ + Ubiquinol-8 in the cytosol. NADPH Quinone Reductase (Ubiquinone-8), encoded by WP_068757682.1.
- 2 H+ [cytosol] + Nitrate [cytosol] + Ubiquinol-8 [cytosol] -> H2O [cytosol] + Nitrite [cytosol] + Ubiquinone-8 [cytosol] + 2 H+ [periplasm]. Nitrate reductase (Ubiquinol-8) (periplasm), no gene assigned.
- 5 H+ + 3 NADH + Nitrite -> 2 H2O + 3 NAD+ + Ammonium in the cytosol. Nitrite Reductase (NADH) (EC 1.7.1.4), encoded by WP_068754931.1 and WP_068755645.1 and WP_083948096.1.
- H+ + NADPH + Ubiquinone -> NADP+ + Ubiquinol in the cytosol. QRr, encoded by WP_068754566.1.
- H+ + NADPH + Oxidized thioredoxin -> NADP+ + Reduced thioredoxin in the cytosol. Thioredoxin reductase (NADPH) (EC 1.8.1.9), encoded by WP_068753822.1 or WP_068754239.1.
- 2 H+ [cytosol] + 2 Ferricytochrome c [cytosol] + Ubiquinol [cytosol] -> 2 H+ [extracellular space] + 2 Ferrocytochrome c C42H53FeN8O6S2 [cytosol] + Ubiquinone [cytosol]. CYO1a, encoded by WP_068757567.1 and WP_068757569.1 and WP_068757570.1.
- 0.5 O2 + 2 Ferrocytochrome c C42H53FeN8O6S2 -> H2O + 2 Ferricytochrome c in the cytosol. CYO1b, encoded by WP_068754698.1 and WP_068757564.1 and WP_068758737.1 and WP_083948259.1.
- 2-Demethylmenaquinol 8 [cytosol] + Dimethyl sulfoxide [extracellular space] -> 2-Demethylmenaquinone 8 [cytosol] + Dimethyl sulfide [extracellular space] + H2O [extracellular space]. Dimethyl sulfoxide reductase (Demethylmenaquinol 8), no gene assigned.
- 2-Demethylmenaquinone 8 + H+ + NADH -> 2-Demethylmenaquinol 8 + NAD+ in the cytosol. NADH dehydrogenase (demethylmenaquinone-8 & 0 protons), encoded by WP_068753424.1.

Genes: WP_068758615.1, WP_068757567.1, WP_068757569.1, WP_068757570.1, WP_068754698.1, WP_068757564.1, WP_068758737.1, WP_083948259.1, WP_068753214.1, WP_068756385.1, WP_068756386.1, WP_068756388.1, WP_068753424.1, WP_068757682.1, WP_068754931.1, WP_068755645.1, WP_083948096.1, WP_068754566.1, WP_068753822.1, WP_068754239.1